Organism: Raphidocelis subcapitata. Proteins placed by automatic annotation (unreviewed entries).

Sub-pathway: L-homocysteine from S-adenosyl-L-homocysteine
Step 1 of 1: adenosylhomocysteinase (EC 3.13.2.1). Genes: Rsub_00074 (A0A2V0NPC2)
  S-adenosyl-L-homocysteine + H2O = L-homocysteine + adenosine [RHEA:21708]

Pathway: L-homocysteine biosynthesis (amino-acid biosynthesis) in Raphidocelis subcapitata.
